One subsystem of Gut microbiome atlas model msp_0204, a genome-scale metabolic model of Clostridia bacterium UC5.1-1D10 / [Clostridium] sp. CAG:505 / Firmicutes bacterium CAG:466 (metagenomic species pangenome msp_0204): 74 reactions.
The model file names no subsystems; reactions are grouped by the subsystem or pathway that their identifiers have in BiGG, VMH, KEGG or MetaCyc, so a group may be only a fragment of its pathway.

1. ATP phosphohydrolase (protein-secreting), EC 3.6.1.3, 3.6.1.5, 3.6.1.8, 3.6.1.15, 3.6.3.1, 3.6.3.2, 3.6.3.3, 3.6.3.4, 3.6.3.5, 3.6.3.6, 3.6.3.7, 3.6.3.8, 3.6.3.9, 3.6.3.10, 3.6.3.11, 3.6.3.12, 3.6.3.14, 3.6.3.15, 3.6.3.16, 3.6.3.17, 3.6.3.18, 3.6.3.19, 3.6.3.20, 3.6.3.21, 3.6.3.22, 3.6.3.23, 3.6.3.24, 3.6.3.25, 3.6.3.26, 3.6.3.27, 3.6.3.28, 3.6.3.29, 3.6.3.30, 3.6.3.31, 3.6.3.32, 3.6.3.33, 3.6.3.34, 3.6.3.35, 3.6.3.36, 3.6.3.37, 3.6.3.38, 3.6.3.39, 3.6.3.40, 3.6.3.41, 3.6.3.42, 3.6.3.43, 3.6.3.44, 3.6.3.46, 3.6.3.47, 3.6.3.48, 3.6.3.49, 3.6.3.50, 3.6.3.51, 3.6.3.52, 3.6.3.53, 3.6.4.1, 3.6.4.2, 3.6.4.3, 3.6.4.4, 3.6.4.5, 3.6.4.6, 3.6.4.7, 3.6.4.8, 3.6.4.9, 3.6.4.10, 3.6.4.11, 3.6.1.-
   H2O + ATP -> ADP + Phosphate + H+  (cytosol)

2. ATP pyrophosphohydrolase, EC 3.6.1.8
   H2O + ATP -> PPi + AMP  (cytosol)

3. ATP pyrophosphate-lyase (cyclizing), EC 4.6.1.1
   ATP -> PPi + cAMP  (cytosol)

4. Adenosine 3',5'-phosphate 5'-nucleotidohydrolase, EC 3.1.4.17
   H2O + cAMP -> AMP  (cytosol)

5. ATP:AMP phosphotransferase, EC 2.7.4.3
   ATP + AMP <-> 2 ADP  (cytosol)

6. ATP:carbamate phosphotransferase, EC 2.7.2.2
   ATP + CO2 + NH3 <-> ADP + H+ + Carbamoylphosphate  (cytosol)

7. AMP phosphoribohydrolase, EC 3.2.2.4
   H2O + AMP <-> ribose-5-phosphate + Adenine  (cytosol)

8. AMP:pyrophosphate phosphoribosyltransferase, EC 2.4.2.7, 2.4.2.8
   PRPP + Adenine -> PPi + AMP  (cytosol)

9. Adenine aminohydrolase, EC 3.5.4.2
   H2O + H+ + Adenine -> NH3 + HYXN  (cytosol)

10. IMP:pyrophosphate phosphoribosyltransferase, EC 2.4.2.8
   PRPP + HYXN -> PPi + IMP  (cytosol)

11. Inosine 5'-monophosphate phosphohydrolase, EC 3.1.3.5, 3.1.3.5
   H2O + IMP -> Phosphate + H+ + Inosine  (cytosol)

12. Inosine ribohydrolase, EC 3.2.2.1, 3.2.2.2, 3.2.2.8
   H2O + Inosine <-> D-Ribose + HYXN  (cytosol)

13. Adenosine ribohydrolase, EC 3.2.2.1, 3.2.2.7, 3.2.2.8
   H2O + Adenosine <-> D-Ribose + Adenine  (cytosol)

14. Guanosine ribohydrolase, EC 3.2.2.1, 3.2.2.8
   H2O + Guanosine <-> D-Ribose + Guanine  (cytosol)

15. Xanthosine ribohydrolase, EC 3.2.2.1, 3.2.2.8
   H2O + Xanthosine <-> D-Ribose + XAN  (cytosol)

16. Xanthine:NAD+ oxidoreductase, EC 1.17.1.4, 1.1.1.204
   H2O + NAD + HYXN <-> NADH + H+ + XAN  (cytosol)

17. xanthine:NAD+ oxidoreductase, EC 1.17.1.4, 1.1.1.204
   H2O + NAD + XAN -> NADH + H+ + Urate  (cytosol)

18. XMP:pyrophosphate phosphoribosyltransferase, EC 2.4.2.22, 2.4.2.8
   PRPP + XAN -> PPi + XMP  (cytosol)

19. IMP:NAD+ oxidoreductase, EC 1.1.1.205
   H2O + NAD + IMP <-> NADH + H+ + XMP  (cytosol)

20. Xanthosine-5'-phosphate:ammonia ligase (AMP-forming), EC 6.3.4.1, 6.3.5.2
   ATP + NH3 + XMP <-> PPi + AMP + H+ + GMP  (cytosol)

21. ATP:(d)GMP phosphotransferase, EC 2.7.4.8
   ATP + GMP <-> ADP + GDP  (cytosol)

22. Guanosine 5'-monophosphate phosphohydrolase, EC 3.1.3.5, 3.1.3.5
   H2O + GMP -> Phosphate + H+ + Guanosine  (cytosol)

23. guanosine:orthophosphate ribosyltransferase, EC 2.4.2.1, 2.4.2.15
   Phosphate + H+ + Guanosine <-> Guanine + Ribose 1-phosphate  (cytosol)

24. GMP:pyrophosphate phosphoribosyltransferase, EC 2.4.2.7, 2.4.2.8, 2.4.2.22
   PRPP + Guanine -> PPi + GMP  (cytosol)

25. Guanine aminohydrolase, EC 3.5.4.3
   H2O + H+ + Guanine -> NH3 + XAN  (cytosol)

26. Xanthosine:orthophosphate ribosyltransferase, EC 2.4.2.1
   Phosphate + H+ + Xanthosine <-> XAN + Ribose 1-phosphate  (cytosol)

27. Adenosine:orthophosphate ribosyltransferase, EC 2.4.2.1
   Phosphate + H+ + Adenosine <-> Adenine + Ribose 1-phosphate  (cytosol)

28. Deoxyadenosine:orthophosphate ribosyltransferase, EC 2.4.2.1, 2.4.2.4
   Phosphate + H+ + Deoxyadenosine <-> Adenine + deoxyribose-1-phosphate  (cytosol)

29. Deoxyguanosine:orthophosphate ribosyltransferase, EC 2.4.2.1, 2.4.2.4
   Phosphate + H+ + Deoxyguanosine <-> Guanine + deoxyribose-1-phosphate  (cytosol)

30. Deoxyinosine:orthophosphate ribosyltransferase, EC 2.4.2.1, 2.4.2.4
   Phosphate + H+ + Deoxyinosine <-> HYXN + deoxyribose-1-phosphate  (cytosol)

31. inosine:orthophosphate ribosyltransferase, EC 2.4.2.1, 2.4.2.15
   Phosphate + H+ + Inosine <-> HYXN + Ribose 1-phosphate  (cytosol)

32. Xanthosine-5'-phosphate:L-glutamine amido-ligase (AMP-forming), EC 6.3.5.2
   H2O + ATP + L-Glutamine + XMP -> PPi + AMP + L-Glutamate + H+ + GMP  (cytosol)

33. Xanthosine 5'-phosphate phosphohydrolase, EC 3.1.3.5, 3.1.3.5
   H2O + XMP -> Phosphate + H+ + Xanthosine  (cytosol)

34. IMP 1,2-hydrolase (decyclizing), EC 3.5.4.10
   H2O + IMP <-> FAICAR  (cytosol)

35. IMP:L-aspartate ligase (GDP-forming), EC 6.3.4.4
   GTP + L-Aspartate + IMP <-> Phosphate + GDP + 2 H+ + Adenylosuccinate  (cytosol)

36. N6-(1,2-Dicarboxyethyl)AMP AMP-lyase, EC 4.3.2.2
   Adenylosuccinate <-> AMP + Fumarate  (cytosol)

37. 1-(5'-Phosphoribosyl)-5-amino-4-(N-succinocarboxamide)-imidazole, EC 4.3.2.2
   SAICAR <-> Fumarate + AICAR  (cytosol)

38. 10-Formyltetrahydrofolate:5'-phosphoribosyl-5-amino-4-, EC 2.1.2.3
   10-Formyltetrahydrofolate + AICAR -> Tetrahydrofolate + FAICAR  (cytosol)

39. Adenosine 5'-monophosphate phosphohydrolase, EC 3.1.3.5, 3.1.3.5
   H2O + AMP -> Phosphate + H+ + Adenosine  (cytosol)

40. Guanosine 5'-triphosphate pyrophosphohydrolase, EC 3.6.1.8, 3.6.1.19
   H2O + GTP -> PPi + GMP  (cytosol)

41. ATP:GTP 3'-pyrophosphotransferase, EC 2.7.6.5
   ATP + GTP -> AMP + Guanosine 5'-triphosphate,3'-diphosphate  (cytosol)

42. Guanosine 3'-diphosphate 5'-triphosphate 5'-phosphohydrolase, EC 3.6.1.11, 3.6.1.40
   H2O + Guanosine 5'-triphosphate,3'-diphosphate -> Phosphate + H+ + Guanosine 3',5'-bis(diphosphate)  (cytosol)

43. GTP:pyruvate O2-phosphotransferase, EC 2.7.1.40
   GDP + Phosphoenolpyruvate -> Pyruvate + GTP  (cytosol)

44. GTP pyrophosphate-lyase (cyclizing), EC 4.6.1.1, 4.6.1.2
   GTP -> PPi + cGMP  (cytosol)

45. 3'-Phosphoadenylylsulfate nucleotidohydrolase, EC 3.6.1.9, 3.6.2.2
   H2O + 3-phosphoadenylylsulfate -> Adenosine 3-5-bisphosphate + Sulfate + H+  (cytosol)

46. Inosine 5'-triphosphate pyrophosphohydrolase, EC 3.6.1.8, 3.6.1.19
   H2O + ITP -> PPi + IMP  (cytosol)

47. (-)-Ureidoglycolate urea-lyase, EC 4.3.2.3
   Ureidoglycolate -> Glyoxalate + Urea  (cytosol)

48. ADPribose ribophosphohydrolase, EC 3.6.1.13
   H2O + ADPribose -> AMP + ribose-5-phosphate  (cytosol)

49. 5-Phosphoribosylamine:pyrophosphate phosphoribosyltransferase, EC 2.4.2.14
   H2O + L-Glutamine + PRPP -> PPi + L-Glutamate + 5-Phosphoribosylamine  (cytosol)

50. 5-Phospho-D-ribosylamine:glycine ligase (ADP-forming), EC 6.3.4.13
   ATP + Glycine + 5-Phosphoribosylamine -> ADP + Phosphate + H+ + GAR  (cytosol)

51. 10-Formyltetrahydrofolate:5'-phosphoribosylglycinamide, EC 2.1.2.2
   10-Formyltetrahydrofolate + GAR -> H+ + Tetrahydrofolate + N-Formyl-GAR  (cytosol)

52. 5'-Phosphoribosylformylglycinamide:L-glutamine amido-ligase, EC 6.3.5.3
   H2O + ATP + L-Glutamine + N-Formyl-GAR -> ADP + Phosphate + L-Glutamate + H+ + 5'-Phosphoribosylformylglycinamidine  (cytosol)

53. 2-(Formamido)-N1-(5-phosphoribosyl)acetamidine cyclo-ligase, EC 6.3.3.1
   ATP + 5'-Phosphoribosylformylglycinamidine <-> ADP + Phosphate + H+ + AIR  (cytosol)

54. P1,P4-Bis(5'-nucleosyl)-tetraphosphate nucleotidohydrolase, EC 3.6.1.17
   H2O + GppppG -> GTP + GMP  (cytosol)

55. APS:ATP adenylyltransferase, EC 2.7.7.53
   ATP + APS -> Sulfate + H+ + AppppA  (cytosol)

56. P1,P4-Bis(5'-nucleosyl)-tetraphosphate nucleotidebisphosphohydrolase, EC 3.6.1.41
   H2O + AppppA -> 2 ADP  (cytosol)

57. ADP:ATP adenylyltransferase, EC 2.7.7.53
   Phosphate + H+ + AppppA -> ATP + ADP  (cytosol)

58. P1,P4-Bis(5'-adenosyl) tetraphosphate nucleotidohydrolase, EC 3.6.1.17
   H2O + AppppA -> ATP + AMP  (cytosol)

59. P1,P4-Bis(5'-nucleosyl)-tetraphosphate nucleotidohydrolase, EC 3.6.1.17
   H2O + XppppX -> XMP + XTP  (cytosol)

60. XTP pyrophosphohydrolase, EC 3.6.1.19
   H2O + XTP -> PPi + XMP  (cytosol)

61. 2'-Deoxyinosine-5'-triphosphate pyrophosphohydrolase, EC 3.6.1.19
   H2O + dITP -> PPi + dIMP  (cytosol)

62. 2',3'-Cyclic AMP 3'-nucleotidohydrolase, EC 3.1.4.16
   H2O + 2',3'-Cyclic AMP -> 3'-AMP  (cytosol)

63. 3'-Adenosine monophosphate phosphohydrolase, EC 3.1.3.6
   H2O + 3'-AMP -> Phosphate + H+ + Adenosine  (cytosol)

64. 1-(5'-Phosphoribosyl)-5-amino-4-imidazolecarboxamide:pyrophosphate, EC 2.4.2.7
   PRPP + 5-Amino-4-imidazolecarboxyamide -> PPi + AICAR  (cytosol)

65. 1-(5-Phosphoribosyl)-5-amino-4-carboxyimidazole:L-aspartate ligase, EC 6.3.2.6
   ATP + L-Aspartate + 5'-Phosphoribosyl-4-carboxy-5-aminoimidazole -> ADP + Phosphate + 2 H+ + SAICAR  (cytosol)

66. 2',3'-Cyclic GMP 3'-nucleotidohydrolase, EC 3.1.4.16
   H2O + 2',3'-Cyclic GMP -> Gp  (cytosol)

67. Guanosine 3'-phosphate phosphohydrolase, EC 3.1.3.6
   H2O + Gp -> Phosphate + H+ + Guanosine  (cytosol)

68. 5-carboxyamino-1-(5-phospho-D-ribosyl)imidazole carboxymutase, EC 5.4.99.18
   5'-Phosphoribosyl-4-carboxy-5-aminoimidazole -> H+ + 5-phosphoribosyl-5-carboxyaminoimidazole  (cytosol)

69. Ribonucleotide reductase: GTP, EC 1.17.4.2
   GTP + trdrd -> H2O + dGTP + trdox  (cytosol)

70. 2'-Deoxyguanosine 5'-triphosphate pyrophosphohydrolase, EC 3.6.1.19
   H2O + dGTP -> PPi + dGMP  (cytosol)

71. 2'-Deoxyguanosine 5'-monophosphate phosphohydrolase, EC 3.1.3.5, 3.1.3.5
   H2O + dGMP -> Phosphate + H+ + Deoxyguanosine  (cytosol)

72. dGTP triphosphohydrolase, EC 3.1.5.1
   H+ + Deoxyguanosine + Triphosphate -> H2O + dGTP  (cytosol)

73. ATP:(d)GMP phosphotransferase, EC 2.7.4.12, 2.7.4.8
   ATP + dGMP <-> ADP + dGDP  (cytosol)

74. dATP:pyruvate O2-phosphotransferase, EC 2.7.1.40
   Phosphoenolpyruvate + dGDP -> Pyruvate + dGTP  (cytosol)

Subsystem: Purine metabolism